A KEGG organism pathway
Organism: Neodiprion fabricii (Eukaryotes > Animals > Insects > Hymenoptera)
The steps and any description are KEGG's general ones. This genome's genes are matched to them by orthology.

Reactions
  Succinate + Quinone => Fumarate + Hydroquinone. Quinone + Succinate <=> Hydroquinone + Fumarate (R02164, EC 1.3.5.1). Catalysed by succinate dehydrogenase (ubiquinone) flavoprotein subunit: SdhA (124186089), 124187893; succinate dehydrogenase (ubiquinone) iron-sulfur subunit: SdhB (124176090), 124183359; succinate dehydrogenase (ubiquinone) cytochrome b560 subunit: 124181495; succinate dehydrogenase (ubiquinone) membrane anchor subunit: SdhD (124179836).
  Ubiquinone + NADH + H+ => Ubiquinol + NAD+. Ubiquinone + NADH + H+ + 4 H+ <=> Ubiquinol + NAD+ + 4 H+ (R11945, EC 7.1.1.2). Catalysed by NADH-ubiquinone oxidoreductase chain 5: 124187549, 124187556, 124187557, 124187564; NADH dehydrogenase (ubiquinone) Fe-S protein 1: ND-75 (124181470); NADH dehydrogenase (ubiquinone) Fe-S protein 2: 124179539, 124179540; NADH dehydrogenase (ubiquinone) Fe-S protein 3: ND-30 (124176466); NADH dehydrogenase (ubiquinone) Fe-S protein 7: 124183156; NADH dehydrogenase (ubiquinone) Fe-S protein 8: ND-23 (124178018); NADH dehydrogenase (ubiquinone) flavoprotein 1: ND-51 (124183665); NADH dehydrogenase (ubiquinone) flavoprotein 2: ND-24 (124174449).
  Ubiquinone + Succinate <=> Ubiquinol + Fumarate (R13223, EC 1.3.5.1). Catalysed by succinate dehydrogenase (ubiquinone) flavoprotein subunit: SdhA, 124187893; succinate dehydrogenase (ubiquinone) iron-sulfur subunit: SdhB, 124183359.

Other genes on the map
  ND-18 (124180941): NADH dehydrogenase [ubiquinone] iron-sulfur protein 4, mitochondrial [K03937]
  ND-15 (124187891): uncharacterized protein LOC124187891 [K03938]
  ND-13A (124175246): NADH dehydrogenase [ubiquinone] iron-sulfur protein 6, mitochondrial [K03939]
  ND-MWFE (124175545): uncharacterized protein LOC124175545 [K03945]
  ND-B8 (124183215): NADH dehydrogenase [ubiquinone] 1 alpha subcomplex subunit 2 [K03946]
  ND-MLRQ (124187699): cytochrome c oxidase subunit NDUFA4 [K03948]
  ND-13B (124186273): NADH dehydrogenase [ubiquinone] 1 alpha subcomplex subunit 5 [K03949]
  ND-B14 (124174705): NADH dehydrogenase [ubiquinone] 1 alpha subcomplex subunit 6 [K03950]
  124178194: NADH dehydrogenase [ubiquinone] 1 alpha subcomplex subunit 7-like [K03951]
  ND-19 (124180360): NADH dehydrogenase [ubiquinone] 1 alpha subcomplex subunit 8 [K03952]
  ND-39 (124185846): NADH dehydrogenase [ubiquinone] 1 alpha subcomplex subunit 9, mitochondrial [K03953]
  ND-42 (124180264): NADH dehydrogenase [ubiquinone] 1 alpha subcomplex subunit 10, mitochondrial [K03954]
  ND-B14.7 (124183609): uncharacterized protein LOC124183609 [K03956]
  ND-B17.2 (124179999): probable NADH dehydrogenase [ubiquinone] 1 alpha subcomplex subunit 12 [K11352]
  ND-B16.6 (124177921): NADH dehydrogenase [ubiquinone] 1 alpha subcomplex subunit 13 [K11353]
  ND-MNLL (124174733): NADH dehydrogenase [ubiquinone] 1 beta subcomplex subunit 1 [K03957]
  Ndufb2 (124185466): NADH dehydrogenase [ubiquinone] 1 beta subcomplex subunit 2, mitochondrial-like [K03958]
  ND-B15 (124180855): NADH dehydrogenase [ubiquinone] 1 beta subcomplex subunit 4 [K03960]
  ND-SGDH (124179674): NADH dehydrogenase [ubiquinone] 1 beta subcomplex subunit 5, mitochondrial [K03961]
  ND-B17 (124180830): uncharacterized protein LOC124180830 [K03962]
  ND-B18 (124179900): NADH dehydrogenase [ubiquinone] 1 beta subcomplex subunit 7 [K03963]
  ND-ASHI (124178488): NADH dehydrogenase [ubiquinone] 1 beta subcomplex subunit 8, mitochondrial [K03964]
  ND-B22 (124184261): NADH dehydrogenase [ubiquinone] 1 beta subcomplex subunit 9 [K03965]
  ND-PDSW (124179763): NADH dehydrogenase [ubiquinone] 1 beta subcomplex subunit 10 [K03966]
  NP15.6 (124180289): NADH dehydrogenase [ubiquinone] 1 beta subcomplex subunit 11, mitochondrial [K11351]
  ND-B14.5B (124178136): NADH dehydrogenase [ubiquinone] 1 subunit C2 [K03968]
  RFeSP (124178408): cytochrome b-c1 complex subunit Rieske, mitochondrial isoform X1 [K00411; EC 7.1.1.8]
  124182004: cytochrome b-c1 complex subunit Rieske, mitochondrial-like [K00411; EC 7.1.1.8]
  124178696: LOW QUALITY PROTEIN: cytochrome b-like [K00412]
  124187446: LOW QUALITY PROTEIN: cytochrome b-like [K00412]
  124187551: LOW QUALITY PROTEIN: cytochrome b-like [K00412]
  124187552: LOW QUALITY PROTEIN: cytochrome b-like [K00412]
  124187561: LOW QUALITY PROTEIN: cytochrome b-like [K00412]
  124187562: LOW QUALITY PROTEIN: cytochrome b-like [K00412]
  Cyt-c1 (124186141): cytochrome c1, heme protein, mitochondrial-like [K00413]
  124178925: cytochrome b-c1 complex subunit 1, mitochondrial-like [K00414]
  UQCR-C2 (124186720): cytochrome b-c1 complex subunit 2, mitochondrial [K00415]
  124184081: cytochrome b-c1 complex subunit 7-like isoform X1 [K00417]
  UQCR-Q (124182578): cytochrome b-c1 complex subunit 8 [K00418]
  ox (124178769): cytochrome b-c1 complex subunit 9 isoform X1 [K00419]
  Cox10 (124180438): protoheme IX farnesyltransferase, mitochondrial isoform X1 [K02257; EC 2.5.1.141]
  124178715: LOW QUALITY PROTEIN: cytochrome c oxidase subunit 1-like [K02256; EC 7.1.1.9]
  124187550: LOW QUALITY PROTEIN: cytochrome c oxidase subunit 1-like [K02256; EC 7.1.1.9]
  124187558: LOW QUALITY PROTEIN: cytochrome c oxidase subunit 1-like [K02256; EC 7.1.1.9]
  124187559: LOW QUALITY PROTEIN: cytochrome c oxidase subunit 1-like [K02256; EC 7.1.1.9]
  124187560: LOW QUALITY PROTEIN: cytochrome c oxidase subunit 1-like [K02256; EC 7.1.1.9]
  124187554: LOW QUALITY PROTEIN: cytochrome c oxidase subunit 2-like [K02261]
  124187555: LOW QUALITY PROTEIN: cytochrome c oxidase subunit 2-like [K02261]
  124187563: LOW QUALITY PROTEIN: cytochrome c oxidase subunit 2-like [K02261]
  COX4 (124177616): cytochrome c oxidase subunit 4 isoform 1, mitochondrial [K02263]
  124183309: cytochrome c oxidase subunit 4 isoform 1, mitochondrial-like [K02263]
  COX5A (124183521): cytochrome c oxidase subunit 5A, mitochondrial [K02264]
  124174712: cytochrome c oxidase subunit 5B, mitochondrial-like [K02265]
  124183409: cytochrome c oxidase subunit 6A2, mitochondrial-like [K02266]
  COX6B (124175172): cytochrome c oxidase subunit 12, mitochondrial [K02267]
  Cox6c (124176351): cytochrome c oxidase subunit 6C [K02268]
  COX7C (124179610): cytochrome c oxidase subunit 7C, mitochondrial-like [K02272]
  Cox11 (124177737): cytochrome c oxidase assembly protein COX11, mitochondrial [K02258]
  124184707: cytochrome c oxidase assembly protein COX15 homolog isoform X1 [K02259; EC 1.17.99.9]
  124185771: cytochrome c-1-like [K08738]
  124188000: cytochrome c-2 [K08738]
  blw (124183183): ATP synthase subunit alpha, mitochondrial [K02132]
  ATPsynbeta (124181146): ATP synthase subunit beta, mitochondrial [K02133; EC 7.1.2.2]
  ATPsyngamma (124179550): ATP synthase subunit gamma, mitochondrial [K02136]
  ATPsyndelta (124187953): ATP synthase subunit delta, mitochondrial [K02134]
  124186227: protein stunted-like isoform X1 [K02135]
  ATPsynO (124180275): ATP synthase subunit O, mitochondrial [K02137]
  ATPsynB (124186082): ATP synthase subunit b, mitochondrial [K02127]
  ATPsynC (124185049): ATP synthase lipid-binding protein, mitochondrial [K02128]
  124176801: ATP synthase subunit d, mitochondrial-like [K02138]
  ATPsynE (124183125): uncharacterized protein LOC124183125 [K02129]
  ATPsynF (124181055): putative ATP synthase subunit f, mitochondrial [K02130]
  124179071: ATP synthase subunit g, mitochondrial-like [K02140]
  ATPsynCF6 (124181331): ATP synthase-coupling factor 6, mitochondrial [K02131]
  124182039: V-type proton ATPase catalytic subunit A-like [K02145; EC 7.1.2.2]
  124185365: V-type proton ATPase catalytic subunit
  Vha55 (124177971): V-type proton ATPase subunit [K02147]
  Vha44 (124174504): V-type proton ATPase subunit [K02148]

Name of this pathway: Oxidative phosphorylation - Neodiprion fabricii
KEGG pathway nfb00190
Class: Metabolism > Energy metabolism

Modules complete in this genome
  NADH dehydrogenase (ubiquinone) Fe-S protein/flavoprotein complex, mitochondria (M00143)
  Succinate dehydrogenase (ubiquinone) (M00148)
  Cytochrome bc1 complex respiratory unit (M00151)
  V-type ATPase, eukaryotes (M00160)
